Sulfur relay system - Kangiella sediminilitoris
KEGG pathway ksd04122
Organism: Kangiella sediminilitoris (Prokaryotes > Bacteria > other Gammaproteobacteria > Kangiella)
The steps and any description are KEGG's general ones. This genome's genes are matched to them by orthology.
Class: Genetic Information Processing > Folding, sorting and degradation

Ubiquitin and ubiquitin-like proteins (Ubls) are signalling messengers that control many cellular functions, such as cell proliferation, apoptosis, and DNA repair. It is suggested that Ub-protein modification evolved from prokaryotic sulfurtransfer systems. Molybdenum cofactor (Moco) and thiamin are sulfur-containing cofactors whose biosynthesis includes a key sulfur transfer step that uses unique sulfur carrier proteins, MoaD and ThiS. Ubiquitin, MoaD, and ThiS are all structurally related proteins whose C-termini are activated through adenylation by homologous E1-like enzymes. s2T biosynthesis may share similar chemistry with Moco and thiamin synthesis. In Saccharomyces cerevisiae, Urm1 and Uba4 function as part of a ubl protein conjugation system, though they have sequence homology to bacterial sulfur-transfer enzymes and the ability to function in sulfur transfer.

[Interactions and regulation (reference wiring, genes placed by orthology)]
KS2013_980 [iscS] activates KS2013_58 [TST].
KS2013_980 [iscS] activates KS2013_2229 [tusA]/KS2013_327 [tusA].
KS2013_2229 [tusA]/KS2013_327 [tusA] activates KS2013_904 [tusD].
KS2013_904 [tusD] activates KS2013_903 [tusC] and KS2013_901 [tusE].
KS2013_901 [tusE] activates KS2013_1258 [mnmA]/KS2013_328 [mnmA] by binding.
KS2013_980 [iscS] activates KS2013_1110 [moeB].
KS2013_902 [tusB] activates KS2013_903 [tusC].

[Genes]
KS2013_980: cysteine desulfurase [K04487; EC 2.8.1.7]
KS2013_58: Thiosulfate sulfurtransferase [K01011; EC 2.8.1.1, 2.8.1.2]
KS2013_2229: sulfurtransferase [K04085; EC 2.8.1.-]
KS2013_327: SirA family protein [K04085; EC 2.8.1.-]
KS2013_902: Sulfur relay protein TusB/DsrH [K07237]
KS2013_903: sulfur relay protein DsrF [K07236]
KS2013_904: sulfurtransferase [K07235; EC 2.8.1.-]
KS2013_901: Sulfurtransferase [K11179; EC 2.8.1.-]
KS2013_1258: thiouridylase [K00566; EC 2.8.1.13]
KS2013_328: tRNA (5-methylaminomethyl-2-thiouridylate)-methyltransferase [K00566; EC 2.8.1.13]
KS2013_1110: UBA/THIF-type NAD/FAD binding protein [K21029; EC 2.7.7.80]
KS2013_71: Thiamine biosynthesis protein ThiS [K03154]
